Glycerolipid metabolism in Drosophila hydei

Class: Lipid metabolism. Proteins placed by automatic annotation (unreviewed entries).

Member: diacylglycerol kinase (ATP) (EC 2.7.1.107); ceramide kinase (EC 2.7.1.138); acylglycerol kinase (EC 2.7.1.94). Genes: LOC111603997 (A0A6J1ME66)
  a 1,2-diacyl-sn-glycerol + ATP = a 1,2-diacyl-sn-glycero-3-phosphate + ADP + H(+) [RHEA:10272]
  1,2-di-(9Z-octadecenoyl)-sn-glycerol + ATP = 1,2-di-(9Z-octadecenoyl)-sn-glycero-3-phosphate + ADP + H(+) [RHEA:40327]
  1-(9Z-octadecenoyl)-sn-glycerol + ATP = 1-(9Z-octadecenoyl)-sn-glycero-3-phosphate + ADP + H(+) [RHEA:41079]
  a 2-acylglycerol + ATP = a 2-acyl-sn-glycerol 3-phosphate + ADP + H(+) [RHEA:39847]
  1-hexadecanoyl-sn-glycerol + ATP = 1-hexadecanoyl-sn-glycero-3-phosphate + ADP + H(+) [RHEA:43308]
  N-(hexanoyl)sphing-4-enine + ATP = N-hexanoylsphing-4-enine 1-phosphate + ADP + H(+) [RHEA:43312]
  2-(5Z,8Z,11Z,14Z-eicosatetraenoyl)-glycerol + ATP = 2-(5Z,8Z,11Z,14Z-eicosatetraenoyl)-sn-glycero-3-phosphate + ADP + H(+) [RHEA:43316]
  an N-acylsphing-4-enine + ATP = an N-acylsphing-4-enine 1-phosphate + ADP + H(+) [RHEA:17929]
  a monoacylglycerol + ATP = a monoacyl-sn-glycero-3-phosphate + ADP + H(+) [RHEA:19293]
  a 1-acyl-sn-glycerol + ATP = a 1-acyl-sn-glycero-3-phosphate + ADP + H(+) [RHEA:33747]
  1-(5Z,8Z,11Z,14Z-eicosatetraenoyl)-sn-glycerol + ATP = 1-(5Z,8Z,11Z,14Z-eicosatetraenoyl)-sn-glycero-3-phosphate + ADP + H(+) [RHEA:43328]
Member: retinol O-fatty-acyltransferase (EC 2.3.1.76); diacylglycerol O-acyltransferase (EC 2.3.1.20). Genes: LOC111601178 (A0A6J1M926)
  1,2-di-(9Z-octadecenoyl)-sn-glycerol + hexadecanoyl-CoA = 1,2-di-(9Z)-octadecenoyl-3-hexadecanoyl-sn-glycerol + CoA [RHEA:38163]
  hexadecane-1,2-diol + hexadecanoyl-CoA = 2-hydroxyhexadecyl hexadecanoate + CoA [RHEA:38171]
  all-trans-retinol + an acyl-CoA = an all-trans-retinyl ester + CoA [RHEA:11488]
  1,2-di-(9Z-octadecenoyl)-glycerol + (9Z)-octadecenoate + H(+) = 1,2,3-tri-(9Z-octadecenoyl)-glycerol + H2O [RHEA:38379]
  13-cis-retinol + hexadecanoyl-CoA = 13-cis-retinyl hexadecanoate + CoA [RHEA:55296]
  hexadecane-1,2-diol + 2 hexadecanoyl-CoA = 1,2-O,O-dihexadecanoyl-1,2-hexadecanediol + 2 CoA [RHEA:38211]
  1-O-(9Z-octadecyl)-3-(9Z-octadecenoyl)-glycerol + (9Z)-octadecenoyl-CoA = 1-O-(9Z-octadecenyl)-2,3-di-(9Z-octadecenoyl)glycerol + CoA [RHEA:55344]
  all-trans-retinol + hexadecanoyl-CoA = all-trans-retinyl hexadecanoate + CoA [RHEA:38175]
  2-(9Z-octadecenoyl)-glycerol + (9Z)-octadecenoyl-CoA = 1,2-di-(9Z-octadecenoyl)-sn-glycerol + CoA [RHEA:37911]
  1-(9Z-octadecenoyl)-glycerol + (9Z)-octadecenoyl-CoA = 1,2-di-(9Z-octadecenoyl)-glycerol + CoA [RHEA:37915]
  2-(9Z-octadecenoyl)-glycerol + hexadecanoyl-CoA = 1-hexadecanoyl-2-(9Z-octadecenoyl)-sn-glycerol + CoA [RHEA:38071]
  1-O-(9Z-octadecenyl)-glycerol + (9Z)-octadecenoyl-CoA = 1-O-(9Z-octadecyl)-3-(9Z-octadecenoyl)-glycerol + CoA [RHEA:55340]
  1-octadecanoyl-2-(5Z,8Z,11Z,14Z-eicosatetraenoyl)-sn-glycerol + (9Z)-octadecenoyl-CoA = 1-octadecanoyl-2-(5Z,8Z,11Z,14Z)-eicosatetraenoyl-3-(9Z)-octadecenoyl-sn-glycerol + CoA [RHEA:38307]
  2,3-di-(9Z)-octadecenoyl-sn-glycerol + (9Z)-octadecenoyl-CoA = 1,2,3-tri-(9Z-octadecenoyl)-glycerol + CoA [RHEA:38439]
  an acyl-CoA + a 1,2-diacyl-sn-glycerol = a triacyl-sn-glycerol + CoA [RHEA:10868]
  hexadecan-1-ol + hexadecanoyl-CoA = hexadecyl hexadecanoate + CoA [RHEA:38167]
  1,2-di-(9Z-octadecenoyl)-sn-glycerol + (9Z)-octadecenoyl-CoA = 1,2,3-tri-(9Z-octadecenoyl)-glycerol + CoA [RHEA:38219]
  1,3-di-(9Z-octadecenoyl)-glycerol + (9Z)-octadecenoyl-CoA = 1,2,3-tri-(9Z-octadecenoyl)-glycerol + CoA [RHEA:38435]
